IMP biosynthesis via de novo pathway in Guillardia theta

Class: Purine metabolism. Proteins placed by automatic annotation (unreviewed entries).

Other members. Genes: saicar (Q5K275)
